Organism: Enterococcus ureasiticus. Proteins placed by automatic annotation (unreviewed entries).

Sub-pathway: L-threonine from L-aspartate
Step 1 of 5: aspartate kinase (EC 2.7.2.4). Genes: BCR21_06135 (A0A1E5GGG7)
  L-aspartate + ATP = 4-phospho-L-aspartate + ADP [RHEA:23776]
Step 2 of 5: aspartate-semialdehyde dehydrogenase (EC 1.2.1.11). Genes: asd (BCR21_10860, A0A1E5GDR4)
  L-aspartate 4-semialdehyde + phosphate + NADP(+) = 4-phospho-L-aspartate + NADPH + H(+) [RHEA:24284]
Step 3 of 5: homoserine dehydrogenase (EC 1.1.1.3). Genes: BCR21_02050 (A0A1E5GM88)
  L-homoserine + NADP(+) = L-aspartate 4-semialdehyde + NADPH + H(+) [RHEA:15761]
Step 4 of 5: homoserine kinase (EC 2.7.1.39). Genes: thrB (BCR21_02040, A0A1E5GMG1)
  L-homoserine + ATP = O-phospho-L-homoserine + ADP + H(+) [RHEA:13985]
Step 5 of 5: threonine synthase (EC 4.2.3.1). Genes: BCR21_02045 (A0A1E5GM82)
  O-phospho-L-homoserine + H2O = L-threonine + phosphate [RHEA:10840]

Pathway: L-threonine biosynthesis (amino-acid biosynthesis) in Enterococcus ureasiticus.
